Mismatch repair - Mycolicibacillus parakoreensis
KEGG pathway mpak03430
Organism: Mycolicibacillus parakoreensis (Prokaryotes > Bacteria > Actinomycetota > Mycolicibacillus)
Projected from a reference pathway through KEGG orthologs, so not all of it need apply to this organism.
Only part of this genome's gene assignments is listed here.
Class: Genetic Information Processing > Replication and repair

Genes:
* ligA (MIU77_12875): NAD-dependent DNA ligase LigA [K01972; EC 6.5.1.2]
* dnaE (MIU77_09275): DNA polymerase III subunit alpha [K02337; EC 2.7.7.7]
* dnaN (MIU77_00010): DNA polymerase III subunit beta [K02338; EC 2.7.7.7]
* MIU77_06035: DNA polymerase III subunit delta [K02340; EC 2.7.7.7]
* MIU77_01710: DNA polymerase III subunit delta' [K02341; EC 2.7.7.7]
* MIU77_00640: DEDDh family exonuclease [K02342; EC 2.7.7.7]
* MIU77_01175: exonuclease domain-containing protein [K02342; EC 2.7.7.7]
* MIU77_16730: exonuclease domain-containing protein [K02342; EC 2.7.7.7]
* MIU77_01460: DNA polymerase III subunits gamma/tau [K02343; EC 2.7.7.7]
* MIU77_18635: single-stranded DNA-binding protein [K03111]
* xseA (MIU77_04225): exodeoxyribonuclease VII large subunit [K03601; EC 3.1.11.6]
* MIU77_04220: exodeoxyribonuclease VII small subunit [K03602; EC 3.1.11.6]
* pcrA (MIU77_03595): DNA helicase PcrA [K03657; EC 5.6.2.4]
* MIU77_13635: ATP-dependent DNA helicase UvrD2 [K03657; EC 5.6.2.4]
* MIU77_13655: DEAD/DEAH box helicase [K03657; EC 5.6.2.4]
